Glyoxylate cycle in Capsicum annuum

Class: Carbohydrate metabolism. Proteins placed by automatic annotation (unreviewed entries).

Sub-pathway: (S)-malate from isocitrate
Step 2 of 2: malate synthase (EC 2.3.3.9). Genes: T459_10042 (A0A1U8FXE5), T459_10041 (A0A1U8FYA4)
  glyoxylate + acetyl-CoA + H2O = (S)-malate + CoA + H(+) [RHEA:18181]

Not placed at a step:
Other members. Genes: T459_19996 (A0A2G2Z3E4)
